# Vesicle trafficking > ER export trafficking > Coat protein II (COPII) coatomer machinery > coat protein recruiting > Sar1-GTPase-regulating protein (Sec16)

Organism: Quercus lobata
Source: MapMan bin assignment (PLAZA 5.0)

Genes assigned to this bin (3):
- LOC115972255 (protein transport protein SEC16B homolog)
- LOC115986318 (protein transport protein SEC16B homolog)
- LOC115984384 (protein transport protein SEC16B homolog)

Identifier: 22.1.1.2.3
Parent bin: Vesicle trafficking > ER export trafficking > Coat protein II (COPII) coatomer machinery > coat protein recruiting
